Organism: Arabidopsis thaliana
Source: MapMan bin assignment (PLAZA 5.0)

Genes assigned to this bin (1):
- MENG (S-adenosyl-L-methionine-dependent methyltransferases superfamily protein)

MapMan bin: Coenzyme metabolism > phylloquinone biosynthesis > 2-phytyl-1,4-naphthoquinone methyltransferase (MenG)
Identifier: 7.14.8
Parent bin: Coenzyme metabolism > phylloquinone biosynthesis
